Pathway: Mannose type O-glycan biosynthesis - Baudoinia panamericana
KEGG pathway bcom00515
Organism: Baudoinia panamericana (Eukaryotes > Fungi > Ascomycetes > Dothideomycetes)
Genes are placed on KEGG's reference pathway by orthology. The organism may not use every step.
Only part of this genome's gene assignments is listed here.
Class: Metabolism > Glycan biosynthesis and metabolism

Reactions
- Dolichyl phosphate D-mannose + [Protein]-L-serine => (Man)1 (Ser/Thr)1. Dolichyl phosphate D-mannose + [Protein]-L-serine <=> Dolichyl phosphate + G13027 (R07620, EC 2.4.1.109). Catalysed by dolichyl-phosphate-mannose-protein mannosyltransferase: BAUCODRAFT_32575, BAUCODRAFT_33932, BAUCODRAFT_36897.
